A KEGG organism pathway
Organism: Caulobacter vibrioides NA1000 (Prokaryotes > Bacteria > Alphaproteobacteria > Caulobacter)
Derived from the reference map by orthology, which does not show that the pathway is active here.

## Reaction sequence 1
1) D-Glucose 1-phosphate => dTDP-glucose. dTTP + D-Glucose 1-phosphate <=> Diphosphate + dTDP-glucose (R02328, EC 2.7.7.24). Catalysed by glucose-1-phosphate thymidylyltransferase: CCNA_01199.
2) dTDP-glucose => dTDP-4-oxo-6-deoxy-D-glucose. dTDP-glucose <=> dTDP-4-oxo-6-deoxy-D-glucose + H2O (R06513, EC 4.2.1.46). Catalysed by dTDP-glucose 4,6-dehydratase: CCNA_03744.
3) dTDP-4-oxo-6-deoxy-D-glucose <=> dTDP-4-dehydro-beta-L-rhamnose (R06514, EC 5.1.3.13). Catalysed by dTDP-4-dehydrorhamnose 3,5-epimerase: CCNA_03748.
4) dTDP-4-dehydro-beta-L-rhamnose => dTDP-L-rhamnose. dTDP-L-rhamnose + NADP+ <=> dTDP-4-dehydro-beta-L-rhamnose + NADPH + H+ (R02777, EC 1.1.1.133). Catalysed by dTDP-4-dehydrorhamnose reductase: CCNA_01198, CCNA_03730.

## Further reactions
  D-Glucose 1-phosphate <=> D-Glucose 6-phosphate (R08639, EC 5.4.2.2). Catalysed by phosphoglucomutase: CCNA_00083; phosphomannomutase / phosphoglucomutase: CCNA_02347.
  1D-myo-Inositol 3-phosphate => myo-Inositol. 1D-myo-Inositol 3-phosphate + H2O <=> myo-Inositol + Orthophosphate (R01187, EC 3.1.3.25). Catalysed by myo-inositol-1(or 4)-monophosphatase: CCNA_00310, CCNA_03378.
  myo-Inositol => 2,4,6/3,5-Pentahydroxycyclohexanone. myo-Inositol + NAD+ <=> 2,4,6/3,5-Pentahydroxycyclohexanone + NADH + H+ (R01183, EC 1.1.1.18). Catalysed by myo-inositol 2-dehydrogenase / D-chiro-inositol 1-dehydrogenase: idhA (CCNA_01354).
  D-Glucose => D-Glucose 6-phosphate. ATP + D-Glucose <=> ADP + D-Glucose 6-phosphate (R00299, EC 2.7.1.2). Catalysed by glucokinase: glk (CCNA_02133), CCNA_03269.

Name of this pathway: Streptomycin biosynthesis - Caulobacter vibrioides NA1000
KEGG pathway ccs00521
Class: Metabolism > Biosynthesis of other secondary metabolites

Streptomycin is an aminocyclitol-aminoglycoside antibiotic produced by Streptomyces griseus. Streptomycin consists of aminocyclitol (streptidine), 6-deoxyhexose (streptose), and N-methyl-L-glucosamine moieties, which are formed by independent biosynthetic pathways. All of the moieties are derived from D-glucose. The streptidine moiety is synthesized via myo-inositol, which is then oxidized at C-1 and transaminated to give scyllo-inosamine. After phosphorylation, the compound is transamidinated by arginine. The same procedure is repeated at the C-3 position. The streptose moiety is made from D-glucose via a dTDP-glucose pathway. The exact biosynthetic route for the N-methyl-L-glucosamine moiety is unknown, though the biosynthetic gene cluster have been proposed.

## Modules complete in this genome
  dTDP-L-Rha biosynthesis, Glc-1P => dTDP-L-Rha (M00793)
